AGORA2 Anaerostipes hadrus ERR1022473: Pentose phosphate pathway
Organism: Anaerostipes hadrus ERR1022473
17 reactions and 34 genes.

reaction | equation | compartment | EC | gene rule | PMID
DRBK: Deoxyribokinase | ATP + 2-deoxy-D-ribose => 2-deoxy-D-ribose 5-phosphate(2-) + ADP + proton | cytosol | 2.7.1.15 | ERR1022473.contigs.RAST.CDS.2832 or ERR1022473.contigs.RAST.CDS.1358 or ERR1022473.contigs.RAST.CDS.1160 | -
DRPAr: 2-Deoxy-D-ribose-5-phosphate acetaldehyde-lyase | 2-deoxy-D-ribose 5-phosphate(2-) <=> Acetaldehyde + Glyceraldehyde 3-phosphate | cytosol | 4.1.2.4 | ERR1022473.contigs.RAST.CDS.2831 or ERR1022473.contigs.RAST.CDS.633 or ERR1022473.contigs.RAST.CDS.2037 | -
EDA_R: 2-dehydro-3-deoxy-D-gluconate-6-phosphate | 2-Dehydro-3-deoxy-D-gluconate 6-phosphate <=> Glyceraldehyde 3-phosphate + Pyruvate | cytosol | 4.1.2.14 | ERR1022473.contigs.RAST.CDS.1692 and ERR1022473.contigs.RAST.CDS.1692 | -
TALA: Transaldolase | Glyceraldehyde 3-phosphate + Sedoheptulose 7-phosphate <=> D-Erythrose 4-phosphate + D-Fructose 6-phosphate | cytosol | 2.2.1.2 | ERR1022473.contigs.RAST.CDS.1046 or ERR1022473.contigs.RAST.CDS.537 | -
FBA3: Sedoheptulose 1,7-bisphosphate D-glyceraldehyde-3-phosphate-lyase | Sedoheptulose 1,7-bisphosphate <=> Dihydroxyacetone phosphate + D-Erythrose 4-phosphate | cytosol | 4.1.2.13 | ERR1022473.contigs.RAST.CDS.1814 or ERR1022473.contigs.RAST.CDS.1856 or ERR1022473.contigs.RAST.CDS.1880 or ERR1022473.contigs.RAST.CDS.203 or ERR1022473.contigs.RAST.CDS.618 or ERR1022473.contigs.RAST.CDS.617 or ERR1022473.contigs.RAST.CDS.1599 or ERR1022473.contigs.RAST.CDS.2834 | -
TKT2: Transketolase | D-Erythrose 4-phosphate + D-xylulose 5-phosphate(2-) <=> D-Fructose 6-phosphate + Glyceraldehyde 3-phosphate | cytosol | 2.2.1.1 | (ERR1022473.contigs.RAST.CDS.1044 or ERR1022473.contigs.RAST.CDS.2800) or (ERR1022473.contigs.RAST.CDS.2801 or ERR1022473.contigs.RAST.CDS.1045) | -
TKT1: Transketolase | alpha-D-Ribose 5-phosphate + D-xylulose 5-phosphate(2-) <=> Glyceraldehyde 3-phosphate + Sedoheptulose 7-phosphate | cytosol | 2.2.1.1 | (ERR1022473.contigs.RAST.CDS.1044 or ERR1022473.contigs.RAST.CDS.2800) or (ERR1022473.contigs.RAST.CDS.1045 or ERR1022473.contigs.RAST.CDS.2801) | -
PFK_3: ATPSedoheptulose 7-phosphate 1-phosphotransferase | ATP + Sedoheptulose 7-phosphate => ADP + proton + Sedoheptulose 1,7-bisphosphate | cytosol | 2.7.1.11 | ERR1022473.contigs.RAST.CDS.1276 or ERR1022473.contigs.RAST.CDS.1817 | -
r0570: 2-Deoxy-D-Ribose 1-Phosphate 1, 5-Phosphomutase Ec:5.4.2.7 | 2-Deoxy-D-ribose 1-phosphate <=> 2-deoxy-D-ribose 5-phosphate(2-) | cytosol | 5.4.2.7 | ERR1022473.contigs.RAST.CDS.2135 | -
PPM: Phosphopentomutase | alpha-D-Ribose 1-phosphate <=> alpha-D-Ribose 5-phosphate | cytosol | 5.4.2.-, 5.4.2.2, 5.4.2.7 | ERR1022473.contigs.RAST.CDS.2135 | -
PRPPS: Phosphoribosylpyrophosphate Synthetase | ATP + alpha-D-Ribose 5-phosphate <=> AMP + proton + 5-Phospho-alpha-D-ribose 1-diphosphate | cytosol | 2.7.6.1 | ERR1022473.contigs.RAST.CDS.582 | -
RPI: Ribose-5-Phosphate Isomerase | alpha-D-Ribose 5-phosphate <=> D-ribulose 5-phosphate(2-) | cytosol | 5.3.1.6 | ERR1022473.contigs.RAST.CDS.2409 or (ERR1022473.contigs.RAST.CDS.1374 or ERR1022473.contigs.RAST.CDS.196) | -
RPE: Ribulose 5-Phosphate 3-Epimerase | D-ribulose 5-phosphate(2-) <=> D-xylulose 5-phosphate(2-) | cytosol | 5.1.3.1 | ERR1022473.contigs.RAST.CDS.1896 or ERR1022473.contigs.RAST.CDS.1328 | -
RBK: Ribokinase | ATP + D-ribose => ADP + proton + alpha-D-Ribose 5-phosphate | cytosol | 2.7.1.15 | ERR1022473.contigs.RAST.CDS.1358 or ERR1022473.contigs.RAST.CDS.2832 or ERR1022473.contigs.RAST.CDS.1160 | -
RBK_D: D-Ribulokinase | ATP + D-ribulose => ADP + proton + D-ribulose 5-phosphate(2-) | cytosol | 2.7.1.47 | ERR1022473.contigs.RAST.CDS.914 | -
RBK_L1: L-ribulokinase (L-ribulose) | ATP + L-Ribulose => ADP + proton + L-Ribulose 5-phosphate | cytosol | 2.7.1.16 | ERR1022473.contigs.RAST.CDS.914 | -
XYLK: Xylulokinase | ATP + D-xylulose => ADP + proton + D-xylulose 5-phosphate(2-) | cytosol | 2.7.1.17 | ERR1022473.contigs.RAST.CDS.1904 or ERR1022473.contigs.RAST.CDS.482 or ERR1022473.contigs.RAST.CDS.978 | -

Genes: ERR1022473.contigs.RAST.CDS.2832, ERR1022473.contigs.RAST.CDS.1358, ERR1022473.contigs.RAST.CDS.1160, ERR1022473.contigs.RAST.CDS.2831, ERR1022473.contigs.RAST.CDS.633, ERR1022473.contigs.RAST.CDS.2037, ERR1022473.contigs.RAST.CDS.1692, ERR1022473.contigs.RAST.CDS.1814, ERR1022473.contigs.RAST.CDS.1856, ERR1022473.contigs.RAST.CDS.1880, ERR1022473.contigs.RAST.CDS.203, ERR1022473.contigs.RAST.CDS.618, ERR1022473.contigs.RAST.CDS.617, ERR1022473.contigs.RAST.CDS.1599, ERR1022473.contigs.RAST.CDS.2834, ERR1022473.contigs.RAST.CDS.1276, ERR1022473.contigs.RAST.CDS.1817, ERR1022473.contigs.RAST.CDS.2135, ERR1022473.contigs.RAST.CDS.582, ERR1022473.contigs.RAST.CDS.914, ERR1022473.contigs.RAST.CDS.1896, ERR1022473.contigs.RAST.CDS.1328, ERR1022473.contigs.RAST.CDS.2409, ERR1022473.contigs.RAST.CDS.1374, ERR1022473.contigs.RAST.CDS.196, ERR1022473.contigs.RAST.CDS.1046, ERR1022473.contigs.RAST.CDS.537, ERR1022473.contigs.RAST.CDS.1044, ERR1022473.contigs.RAST.CDS.2800, ERR1022473.contigs.RAST.CDS.1045, ERR1022473.contigs.RAST.CDS.2801, ERR1022473.contigs.RAST.CDS.1904, ERR1022473.contigs.RAST.CDS.482, ERR1022473.contigs.RAST.CDS.978